CDP-diacylglycerol biosynthesis in Denitrovibrio acetiphilus DSM 12809

Class: Phospholipid metabolism. Proteins placed by automatic annotation (unreviewed entries).

Sub-pathway: CDP-diacylglycerol from sn-glycerol 3-phosphate
Step 3 of 3: phosphatidate cytidylyltransferase (EC 2.7.7.41). Genes: Dacet_0498 (D4H3Y5)
  a 1,2-diacyl-sn-glycero-3-phosphate + CTP + H(+) = a CDP-1,2-diacyl-sn-glycerol + diphosphate [RHEA:16229]
